Pathway: Glycerolipid metabolism - Pleomorphomonas sp. SM30
KEGG pathway pleo00561
Organism: Pleomorphomonas sp. SM30 (Prokaryotes > Bacteria > Alphaproteobacteria > Pleomorphomonas)
Genes are placed on KEGG's reference pathway by orthology. The organism may not use every step.
Class: Metabolism > Lipid metabolism

## Reactions
* 1-Acyl-sn-glycerol 3-phosphate => Phosphatidate. Phosphatidate + CoA <=> 1-Acyl-sn-glycerol 3-phosphate + Acyl-CoA (R02241, EC 2.3.1.51). Catalysed by 1-acyl-sn-glycerol-3-phosphate acyltransferase: plsC_1 (OHA_1_02736).
* Glycerol => sn-Glycerol 3-phosphate. ATP + Glycerol <=> ADP + sn-Glycerol 3-phosphate (R00847, EC 2.7.1.30). Catalysed by glycerol kinase: glpK (OHA_1_03421).
* Acyl phosphate + sn-Glycerol 3-phosphate => 1-Acyl-sn-glycerol 3-phosphate. Acyl phosphate + sn-Glycerol 3-phosphate <=> 1-Acyl-sn-glycerol 3-phosphate + Orthophosphate (R12241, EC 2.3.1.275). Catalysed by acyl phosphate:glycerol-3-phosphate acyltransferase: plsY (OHA_1_01060).
* 1,2-Diacyl-sn-glycerol => Phosphatidate. ATP + 1,2-Diacyl-sn-glycerol <=> ADP + Phosphatidate (R02240, EC 2.7.1.107). Catalysed by diacylglycerol kinase (ATP): dagK (OHA_1_01824).
* 1,2-Diacyl-sn-glycerol => 1,2-Diacyl-3-alpha-D-glucosyl-sn-glycerol. UDP-glucose + 1,2-Diacyl-sn-glycerol <=> UDP + 1,2-Diacyl-3-alpha-D-glucosyl-sn-glycerol (R10850, EC 2.4.1.337). Catalysed by 1,2-diacylglycerol 3-alpha-glucosyltransferase/glucuronosyltransferase: mgtA_2 (OHA_1_04372).
* Glycerone => Glycerone phosphate. Phosphoenolpyruvate + Glycerone <=> Pyruvate + Glycerone phosphate (R01012, EC 2.7.1.121). Catalysed by phosphoenolpyruvate---glycerone phosphotransferase subunit DhaK: dhaK (OHA_1_02330); phosphoenolpyruvate---glycerone phosphotransferase subunit DhaL: dhaL (OHA_1_02325); phosphoenolpyruvate---glycerone phosphotransferase subunit DhaM: dhaM (OHA_1_02326).
* D-Glyceraldehyde <=> D-Glycerate. D-Glyceraldehyde + NAD+ + H2O <=> D-Glycerate + NADH + H+ (R01752, EC 1.2.1.3). Catalysed by aldehyde dehydrogenase (NAD+): ald_3 (OHA_1_02406), ald_1 (OHA_1_01092).
* D-Glycerate => 2-Phospho-D-glycerate. D-Glycerate + ATP <=> 2-Phospho-D-glycerate + ADP (R08572, EC 2.7.1.165). Catalysed by glycerate 2-kinase: gck (OHA_1_04323).
* Acyl-[acyl-carrier protein] => Acyl phosphate. Acyl-[acyl-carrier protein] + Orthophosphate <=> Acyl phosphate + Acyl-carrier protein (R12240, EC 2.3.1.274). Catalysed by phosphate acyltransferase: plsX (OHA_1_01106).
